Organism: Tissierella pigra. Proteins placed by automatic annotation (unreviewed entries).

Sub-pathway: acetyl-CoA from acetate
Step 1 of 2: acetate kinase (EC 2.7.2.1). Genes: ackA (FYJ83_01070, A0A6N7XE77)
  acetate + ATP = acetyl phosphate + ADP [RHEA:11352]

Pathway: acetyl-CoA biosynthesis (metabolic intermediate biosynthesis) in Tissierella pigra.
